Organism: Paracoccus limosus. Proteins placed by automatic annotation (unreviewed entries).

Member: pyrroloquinoline-quinone synthase (EC 1.3.3.11). Genes: pqqC (GL279_00910, A0A844GWT5)
  6-(2-amino-2-carboxyethyl)-7,8-dioxo-1,2,3,4,7,8-hexahydroquinoline-2,4-dicarboxylate + 3 O2 = pyrroloquinoline quinone + 2 H2O2 + 2 H2O + H(+) [RHEA:10692]
Member: PqqA peptide cyclase (EC 1.21.98.4). Genes: pqqE (GL279_00920, A0A844H477)
  [PQQ precursor protein] + S-adenosyl-L-methionine = E-Y cross-linked-[PQQ precursor protein] + 5'-deoxyadenosine + L-methionine + H(+) [RHEA:56836]
Other members. Genes: pqqB (GL279_00905, A0A844GZD6), pqqA (GL279_00900, A0A844H0S4), pqqD (GL279_00915, A0A844H3P4)

Pathway: pyrroloquinoline quinone biosynthesis (cofactor biosynthesis) in Paracoccus limosus.
